N-acetylmuramate degradation in Sutcliffiella cohnii

Class: Amino-sugar metabolism. Proteins placed by automatic annotation (unreviewed entries).

Member: N-acetylmuramic acid 6-phosphate etherase (EC 4.2.1.126). Genes: murQ (BC6307_17295, A0A223KTZ8)
  N-acetyl-D-muramate 6-phosphate + H2O = N-acetyl-D-glucosamine 6-phosphate + (R)-lactate [RHEA:26410]
